Organism: Physcomitrium patens. Proteins placed by automatic annotation (unreviewed entries).

Member: glycine hydroxymethyltransferase (EC 2.1.2.1). Genes: LOC112292574 (A9TQS1), LOC112290921 (A0A2K1JHU1), LOC112290356 (A0A2K1JKC8), Pp3c12_14950 (A0A2K1JQW3), Pp3c9_13200 (A0A2K1K315), LOC112281737 (A0A2K1KN32), LOC112281699 (A0A2K1KPA4), LOC112289599 (A0A2K1L9Z2), Pp3c10_3080 (A0A7I4A591)
  (6R)-5,10-methylene-5,6,7,8-tetrahydrofolate + glycine + H2O = (6S)-5,6,7,8-tetrahydrofolate + L-serine [RHEA:15481]
Member: methylenetetrahydrofolate reductase (NADH) (EC 1.5.1.54); methylenetetrahydrofolate reductase [NAD(P)H] (EC 1.5.1.20). Genes: LOC112287959 (A9RW65), LOC112276809 (A9U4S7)
  (6S)-5-methyl-5,6,7,8-tetrahydrofolate + NAD(+) = (6R)-5,10-methylene-5,6,7,8-tetrahydrofolate + NADH + H(+) [RHEA:19821]
Member: formate--tetrahydrofolate ligase (EC 6.3.4.3). Genes: LOC112292359 (A9TG75)
  (6S)-5,6,7,8-tetrahydrofolate + formate + ATP = (6R)-10-formyltetrahydrofolate + ADP + phosphate [RHEA:20221]
Other members. Genes: LOC112277145 (A9TUK6)

Pathway: tetrahydrofolate interconversion (one-carbon metabolism) in Physcomitrium patens.
